A KEGG organism pathway
Organism: Calonectris borealis (Cory's shearwater) (Eukaryotes > Animals > Birds > other Neoaves)
Projected from a reference pathway through KEGG orthologs, so not all of it need apply to this organism.
Only part of this genome's gene assignments is listed here.

Reaction sequence 1:
1. Cholesterol => 20alpha-Hydroxycholesterol. Cholesterol + Oxygen + 2 H+ + 2 Reduced adrenal ferredoxin <=> 20alpha-Hydroxycholesterol + H2O + 2 Oxidized adrenal ferredoxin (R01454, EC 1.14.15.6). Catalysed by cholesterol monooxygenase (side-chain-cleaving): CYP11A1 (142086869).
2. 20alpha-Hydroxycholesterol => 20alpha,22beta-Dihydroxycholesterol. 20alpha-Hydroxycholesterol + Oxygen + 2 Reduced adrenal ferredoxin + 2 H+ <=> 20alpha,22beta-Dihydroxycholesterol + H2O + 2 Oxidized adrenal ferredoxin (R04854, EC 1.14.15.6). Catalysed by cholesterol monooxygenase (side-chain-cleaving): CYP11A1.
3. From the substrate of step 1: Cholesterol => 22(R)-Hydroxycholesterol. Cholesterol + Oxygen + 2 Reduced adrenal ferredoxin + 2 H+ <=> 22(R)-Hydroxycholesterol + H2O + 2 Oxidized adrenal ferredoxin (R02723, EC 1.14.15.6). Catalysed by cholesterol monooxygenase (side-chain-cleaving): CYP11A1.
4. 22(R)-Hydroxycholesterol => 20alpha,22beta-Dihydroxycholesterol. 22(R)-Hydroxycholesterol + Oxygen + 2 Reduced adrenal ferredoxin + 2 H+ <=> 20alpha,22beta-Dihydroxycholesterol + H2O + 2 Oxidized adrenal ferredoxin (R04855, EC 1.14.15.6). Catalysed by cholesterol monooxygenase (side-chain-cleaving): CYP11A1.
5. 20alpha,22beta-Dihydroxycholesterol => Pregnenolone. 20alpha,22beta-Dihydroxycholesterol + Oxygen + 2 Reduced adrenal ferredoxin + 2 H+ <=> 4-Methylpentanal + Pregnenolone + 2 H2O + 2 Oxidized adrenal ferredoxin (R03933, EC 1.14.15.6). Catalysed by cholesterol monooxygenase (side-chain-cleaving): CYP11A1.
6. Pregnenolone <=> Progesterone. Pregnenolone + NAD+ <=> Progesterone + NADH + H+ (R02216, EC 1.1.1.145, 5.3.3.1). Catalysed by 3beta-hydroxy-Delta5-steroid dehydrogenase / steroid Delta-isomerase: 142089366.

Reaction sequence 2:
1. Pregnenolone => 17alpha-Hydroxypregnenolone. Pregnenolone + [Reduced NADPH---hemoprotein reductase] + Oxygen <=> 17alpha-Hydroxypregnenolone + [Oxidized NADPH---hemoprotein reductase] + H2O (R03783, EC 1.14.14.19). Catalysed by steroid 17alpha-monooxygenase / 17alpha-hydroxyprogesterone deacetylase: CYP17A1 (142084625).
2. 17alpha-Hydroxypregnenolone => Dehydroepiandrosterone. 17alpha-Hydroxypregnenolone + [Reduced NADPH---hemoprotein reductase] + Oxygen <=> Dehydroepiandrosterone + Acetate + [Oxidized NADPH---hemoprotein reductase] + H2O (R08517, EC 1.14.14.32). Catalysed by steroid 17alpha-monooxygenase / 17alpha-hydroxyprogesterone deacetylase: CYP17A1.
3. Dehydroepiandrosterone => Androstenedione. Dehydroepiandrosterone + NAD+ <=> Androstenedione + NADH + H+ (R01837, EC 1.1.1.145, 5.3.3.1). Catalysed by 3beta-hydroxy-Delta5-steroid dehydrogenase / steroid Delta-isomerase: 142089366.
4. Androstenedione => 19-Hydroxyandrost-4-ene-3,17-dione. Androstenedione + [Reduced NADPH---hemoprotein reductase] + Oxygen <=> 19-Hydroxyandrost-4-ene-3,17-dione + [Oxidized NADPH---hemoprotein reductase] + H2O (R01840, EC 1.14.14.14). Catalysed by aromatase: CYP19A1 (142086454).
5. 19-Hydroxyandrost-4-ene-3,17-dione => 19-Oxoandrost-4-ene-3,17-dione. 19-Hydroxyandrost-4-ene-3,17-dione + [Reduced NADPH---hemoprotein reductase] + Oxygen <=> 19-Oxoandrost-4-ene-3,17-dione + [Oxidized NADPH---hemoprotein reductase] + 2 H2O (R04759, EC 1.14.14.14). Catalysed by aromatase: CYP19A1.
6. 19-Oxoandrost-4-ene-3,17-dione => Estrone. 19-Oxoandrost-4-ene-3,17-dione + Oxygen + [Reduced NADPH---hemoprotein reductase] <=> Estrone + Formate + [Oxidized NADPH---hemoprotein reductase] + H2O (R02351, EC 1.14.14.14). Catalysed by aromatase: CYP19A1.

Reaction sequence 3:
1. Pregnenolone => 17alpha-Hydroxypregnenolone. Reaction R03783 (CYP17A1), as in step 1 of reaction sequence 2.
2. 17alpha-Hydroxypregnenolone => Dehydroepiandrosterone. Reaction R08517 (CYP17A1), as in step 2 of reaction sequence 2.
3. Dehydroepiandrosterone => Androstenedione. Reaction R01837 (142089366), as in step 3 of reaction sequence 2.
4. Androstenedione <=> Testosterone. Testosterone + NAD+ <=> Androstenedione + NADH + H+ (R01836, EC 1.1.1.239). Catalysed by 17beta-estradiol 17-dehydrogenase / 3alpha(17beta)-hydroxysteroid dehydrogenase (NAD+): HSD17B2 (142087348); 17beta-estradiol 17-dehydrogenase / 3alpha(17beta)-hydroxysteroid dehydrogenase (NAD+) / 3-oxoacyl-[acyl-carrier protein] reductase alpha subunit: HSD17B8 (142074130). Alternatively: Testosterone + NADP+ <=> Androstenedione + NADPH + H+ (R01838, EC 1.1.1.64). Catalysed by testosterone 17beta-dehydrogenase (NADP+): HSD17B3 (142075446).
5. Testosterone => Dihydrotestosterone. Dihydrotestosterone + NADP+ <=> Testosterone + NADPH + H+ (R02497, EC 1.3.1.22). Catalysed by 3-oxo-5-alpha-steroid 4-dehydrogenase 1: SRD5A1 (142078997); 3-oxo-5-alpha-steroid 4-dehydrogenase 2: SRD5A2 (142081420); 3-oxo-5-alpha-steroid 4-dehydrogenase 3 / polyprenol reductase: SRD5A3 (142081851).

Reaction sequence 4 (genes listed for only part of it):
1. Pregnenolone => 17alpha-Hydroxypregnenolone. Reaction R03783 (CYP17A1), as in step 1 of reaction sequence 2.
2. 17alpha-Hydroxypregnenolone <=> 17alpha-Hydroxyprogesterone. 17alpha-Hydroxypregnenolone + NAD+ <=> 17alpha-Hydroxyprogesterone + NADH + H+ (R03327, EC 1.1.1.145, 5.3.3.1). Catalysed by 3beta-hydroxy-Delta5-steroid dehydrogenase / steroid Delta-isomerase: 142089366.
3. 17alpha-Hydroxyprogesterone => 5alpha-Pregnan-17alpha-ol-3,20-dione. 5alpha-Pregnan-17alpha-ol-3,20-dione + NADP+ <=> 17alpha-Hydroxyprogesterone + NADPH + H+ (R13215, EC 1.3.1.22). Catalysed by 3-oxo-5-alpha-steroid 4-dehydrogenase 1: SRD5A1.
4. 5alpha-Pregnan-17alpha-ol-3,20-dione => 5alpha-Pregnane-3alpha,17alpha-diol-20-one. Reaction R13216 or R13217.
5. 5alpha-Pregnane-3alpha,17alpha-diol-20-one => Androsterone. 5alpha-Pregnane-3alpha,17alpha-diol-20-one + [Reduced NADPH---hemoprotein reductase] + Oxygen <=> Androsterone + Acetate + [Oxidized NADPH---hemoprotein reductase] + H2O (R13218, EC 1.14.14.32). Catalysed by steroid 17alpha-monooxygenase / 17alpha-hydroxyprogesterone deacetylase: CYP17A1.
6. Androsterone => Androstan-3alpha,17beta-diol. Androsterone + NADPH + H+ <=> Androstan-3alpha,17beta-diol + NADP+ (R13219, EC 1.1.1.64). Catalysed by testosterone 17beta-dehydrogenase (NADP+): HSD17B3.
7. Androstan-3alpha,17beta-diol <=> Dihydrotestosterone. Androstan-3alpha,17beta-diol + NAD+ <=> Dihydrotestosterone + NADH + H+ (R04330, EC 1.1.1.-). Catalysed by 11-cis-retinol dehydrogenase / 3alpha-hydroxysteroid dehydrogenase: RDH5 (142073680).

Reaction sequence 5 (genes listed for only part of it):
1. Progesterone => 17alpha-Hydroxyprogesterone. Progesterone + [Reduced NADPH---hemoprotein reductase] + Oxygen <=> 17alpha-Hydroxyprogesterone + [Oxidized NADPH---hemoprotein reductase] + H2O (R02211, EC 1.14.14.19). Catalysed by steroid 17alpha-monooxygenase / 17alpha-hydroxyprogesterone deacetylase: CYP17A1.
2. 17alpha-Hydroxyprogesterone => 11-Deoxycortisol. 17alpha-Hydroxyprogesterone + [Reduced NADPH---hemoprotein reductase] + Oxygen <=> 11-Deoxycortisol + [Oxidized NADPH---hemoprotein reductase] + H2O (R03326, EC 1.14.14.16). Catalysed by steroid 21-monooxygenase: CYP21A2 (142074116).
3. 11-Deoxycortisol => Cortisol. Reaction R02843.
4. Cortisol => Cortisone. Cortisol + NADP+ <=> Cortisone + NADPH + H+ (R02836, EC 1.1.1.146). Catalysed by corticosteroid 11-beta-dehydrogenase isozyme 1: HSD11B1 (142093215), 142093271, HSD11B1L (142093880).

Further reactions:
- Progesterone => 11-Deoxycorticosterone. Progesterone + [Reduced NADPH---hemoprotein reductase] + Oxygen <=> 11-Deoxycorticosterone + [Oxidized NADPH---hemoprotein reductase] + H2O (R02213, EC 1.14.14.16). Catalysed by steroid 21-monooxygenase: CYP21A2.
- Pregnenolone => 21-Hydroxypregnenolone. Pregnenolone + [Reduced NADPH---hemoprotein reductase] + Oxygen <=> 21-Hydroxypregnenolone + [Oxidized NADPH---hemoprotein reductase] + H2O (R03784, EC 1.14.14.16). Catalysed by steroid 21-monooxygenase: CYP21A2.
- 21-Hydroxypregnenolone => 11-Deoxycorticosterone. 21-Hydroxypregnenolone + NAD+ <=> 11-Deoxycorticosterone + NADH + H+ (R04163, EC 1.1.1.145, 5.3.3.1). Catalysed by 3beta-hydroxy-Delta5-steroid dehydrogenase / steroid Delta-isomerase: 142089366.
- 11-Deoxycorticosterone => 5alpha-Dihydrodeoxycorticosterone. 11-Deoxycorticosterone + NADPH + H+ <=> 5alpha-Dihydrodeoxycorticosterone + NADP+ (R08954, EC 1.3.1.22). Catalysed by 3-oxo-5-alpha-steroid 4-dehydrogenase 1: SRD5A1; 3-oxo-5-alpha-steroid 4-dehydrogenase 2: SRD5A2; 3-oxo-5-alpha-steroid 4-dehydrogenase 3 / polyprenol reductase: SRD5A3.
- Pregnenolone => 3beta-Hydroxypregn-5-en-20-one sulfate. Pregnenolone + Sulfate <=> 3beta-Hydroxypregn-5-en-20-one sulfate + H2O (R08942, EC 3.1.6.2). Catalysed by steryl-sulfatase: STS (142073612).
- Pregnenolone => 7alpha-Hydroxypregnenolone. Pregnenolone + NADPH + H+ + Oxygen <=> 7alpha-Hydroxypregnenolone + NADP+ + H2O (R08943, EC 1.14.14.29). Catalysed by 25/26-hydroxycholesterol 7alpha-hydroxylase: CYP7B1 (142078738).
- Pregnenolone => 3beta-Hydroxypregn-5-en-20-one sulfate. Pregnenolone + 3'-Phosphoadenylyl sulfate <=> 3beta-Hydroxypregn-5-en-20-one sulfate + Adenosine 3',5'-bisphosphate (R08978, EC 2.8.2.2). Catalysed by alcohol sulfotransferase: 142074348, 142076524, 142076687.
- 17alpha-Hydroxypregnenolone => 17alpha,21-Dihydroxypregnenolone. 17alpha-Hydroxypregnenolone + [Reduced NADPH---hemoprotein reductase] + Oxygen <=> 17alpha,21-Dihydroxypregnenolone + [Oxidized NADPH---hemoprotein reductase] + H2O (R04675, EC 1.14.14.16). Catalysed by steroid 21-monooxygenase: CYP21A2.
- 17alpha,21-Dihydroxypregnenolone => 11-Deoxycortisol. 11-Deoxycortisol + H+ + NADH <=> 17alpha,21-Dihydroxypregnenolone + NAD+ (R04849, EC 1.1.1.145, 5.3.3.1). Catalysed by 3beta-hydroxy-Delta5-steroid dehydrogenase / steroid Delta-isomerase: 142089366.
- 11beta,17alpha,21-Trihydroxypregnenolone => Cortisol. Cortisol + H+ + NADH <=> 11beta,17alpha,21-Trihydroxypregnenolone + NAD+ (R02840, EC 1.1.1.145, 5.3.3.1). Catalysed by 3beta-hydroxy-Delta5-steroid dehydrogenase / steroid Delta-isomerase: 142089366.
- Cortisol => Dihydrocortisol. Dihydrocortisol + NADP+ <=> Cortisol + NADPH + H+ (R02841, EC 1.3.1.3). Catalysed by 3-oxo-5-beta-steroid 4-dehydrogenase: AKR1D1 (142085681).
- 11beta-Hydroxyandrost-4-ene-3,17-dione => Adrenosterone. 11beta-Hydroxyandrost-4-ene-3,17-dione + NADP+ <=> Adrenosterone + NADPH + H+ (R04758, EC 1.1.1.146). Catalysed by corticosteroid 11-beta-dehydrogenase isozyme 1: HSD11B1, 142093271, HSD11B1L.
- 11beta-Hydroxyandrost-4-ene-3,17-dione => 11beta,17beta-Dihydroxy-4-androsten-3-one. 11beta,17beta-Dihydroxy-4-androsten-3-one + NAD+ <=> 11beta-Hydroxyandrost-4-ene-3,17-dione + NADH + H+ (R08945, EC 1.1.1.62). Catalysed by 17beta-estradiol 17-dehydrogenase: HSD17B1 (142092011); 17beta-estradiol 17-dehydrogenase / very-long-chain 3-oxoacyl-CoA reductase: HSD17B12 (142083144); 17beta-estradiol 17-dehydrogenase / 3alpha(17beta)-hydroxysteroid dehydrogenase (NAD+): HSD17B2; 17beta-estradiol 17-dehydrogenase / 3alpha(17beta)-hydroxysteroid dehydrogenase (NAD+) / 3-oxoacyl-[acyl-carrier protein] reductase alpha subunit: HSD17B8; 17beta-estradiol 17-dehydrogenase / 3beta-hydroxysteroid 3-dehydrogenase: HSD17B7 (142085076).
- 11beta-Hydroxyandrost-4-ene-3,17-dione => 11beta,17beta-Dihydroxy-4-androsten-3-one. 11beta,17beta-Dihydroxy-4-androsten-3-one + NADP+ <=> 11beta-Hydroxyandrost-4-ene-3,17-dione + NADPH + H+ (R08980, EC 1.1.1.62). Catalysed by 17beta-estradiol 17-dehydrogenase: HSD17B1; 17beta-estradiol 17-dehydrogenase / very-long-chain 3-oxoacyl-CoA reductase: HSD17B12; 17beta-estradiol 17-dehydrogenase / 3alpha(17beta)-hydroxysteroid dehydrogenase (NAD+): HSD17B2; 17beta-estradiol 17-dehydrogenase / 3alpha(17beta)-hydroxysteroid dehydrogenase (NAD+) / 3-oxoacyl-[acyl-carrier protein] reductase alpha subunit: HSD17B8; 17beta-estradiol 17-dehydrogenase / 3beta-hydroxysteroid 3-dehydrogenase: HSD17B7.
- 21-Deoxycortisol => Cortisol. 21-Deoxycortisol + [Reduced NADPH---hemoprotein reductase] + Oxygen <=> Cortisol + [Oxidized NADPH---hemoprotein reductase] + H2O (R02838, EC 1.14.14.16). Catalysed by steroid 21-monooxygenase: CYP21A2.
- 21-Deoxycortisol => 11beta-Hydroxyandrost-4-ene-3,17-dione. 21-Deoxycortisol + [Reduced NADPH---hemoprotein reductase] + Oxygen <=> 11beta-Hydroxyandrost-4-ene-3,17-dione + Acetate + [Oxidized NADPH---hemoprotein reductase] + H2O (R13460, EC 1.14.14.32). Catalysed by steroid 17alpha-monooxygenase / 17alpha-hydroxyprogesterone deacetylase: CYP17A1.
- 17alpha-Hydroxyprogesterone => Androstenedione. 17alpha-Hydroxyprogesterone + [Reduced NADPH---hemoprotein reductase] + Oxygen <=> Androstenedione + Acetate + [Oxidized NADPH---hemoprotein reductase] + H2O (R08518, EC 1.14.14.32). Catalysed by steroid 17alpha-monooxygenase / 17alpha-hydroxyprogesterone deacetylase: CYP17A1.
- Androstenedione => 5beta-Androstane-3,17-dione. 5beta-Androstane-3,17-dione + NADP+ <=> H+ + NADPH + Androstenedione (R01835, EC 1.3.1.3). Catalysed by 3-oxo-5-beta-steroid 4-dehydrogenase: AKR1D1.
- Etiocholanolone => Etiocholan-3alpha-ol-17-one 3-glucuronide. Etiocholanolone + UDP-glucuronate <=> Etiocholan-3alpha-ol-17-one 3-glucuronide + UDP (R04352, EC 2.4.1.17). Catalysed by glucuronosyltransferase: 142082107, 142083810, 142083863, 142083866.
- Androstenedione => 5alpha-Androstane-3,17-dione. 5alpha-Androstane-3,17-dione + NADP+ <=> Androstenedione + NADPH + H+ (R10242, EC 1.3.1.22). Catalysed by 3-oxo-5-alpha-steroid 4-dehydrogenase 1: SRD5A1; 3-oxo-5-alpha-steroid 4-dehydrogenase 2: SRD5A2; 3-oxo-5-alpha-steroid 4-dehydrogenase 3 / polyprenol reductase: SRD5A3.
- 5alpha-Androstane-3,17-dione => Androsterone. Androsterone + NAD+ <=> 5alpha-Androstane-3,17-dione + NADH + H+ (R02476, EC 1.1.1.-). Catalysed by 11-cis-retinol dehydrogenase / 3alpha-hydroxysteroid dehydrogenase: RDH5.
- Androsterone => Androsterone glucuronide. Androsterone + UDP-glucuronate <=> Androsterone glucuronide + UDP (R02478, EC 2.4.1.17). Catalysed by glucuronosyltransferase: 142082107, 142083810, 142083863, 142083866.
- 5alpha-Androstane-3,17-dione => Dihydrotestosterone. 5alpha-Androstane-3,17-dione + NADPH + H+ <=> Dihydrotestosterone + NADP+ (R13220, EC 1.1.1.64). Catalysed by testosterone 17beta-dehydrogenase (NADP+): HSD17B3.
- Cholesterol => Cholesterol sulfate. Cholesterol + Sulfate <=> Cholesterol sulfate + H2O (R08941, EC 3.1.6.2). Catalysed by steryl-sulfatase: STS.
- Cholesterol => Cholesterol sulfate. Cholesterol + 3'-Phosphoadenylyl sulfate <=> Cholesterol sulfate + Adenosine 3',5'-bisphosphate (R08977, EC 2.8.2.2). Catalysed by alcohol sulfotransferase: 142074348, 142076524, 142076687.
- 20alpha-Hydroxycholesterol => 17alpha,20alpha-Dihydroxycholesterol. 20alpha-Hydroxycholesterol + [Reduced NADPH---hemoprotein reductase] + Oxygen <=> 17alpha,20alpha-Dihydroxycholesterol + [Oxidized NADPH---hemoprotein reductase] + H2O (R04853, EC 1.14.14.19). Catalysed by steroid 17alpha-monooxygenase / 17alpha-hydroxyprogesterone deacetylase: CYP17A1.
- 17alpha,20alpha-Dihydroxycholesterol => 4-Methylpentanal + 17alpha-Hydroxypregnenolone. 17alpha,20alpha-Dihydroxycholesterol + 2 Oxygen + 4 H+ + 4 Reduced adrenal ferredoxin <=> 17alpha-Hydroxypregnenolone + 4-Methylpentanal + 3 H2O + 4 Oxidized adrenal ferredoxin (R04676, EC 1.14.15.6). Catalysed by cholesterol monooxygenase (side-chain-cleaving): CYP11A1.
- Progesterone => 5alpha-Pregnane-3,20-dione. 5alpha-Pregnane-3,20-dione + NADP+ <=> Progesterone + NADPH + H+ (R02208, EC 1.3.1.22). Catalysed by 3-oxo-5-alpha-steroid 4-dehydrogenase 1: SRD5A1; 3-oxo-5-alpha-steroid 4-dehydrogenase 2: SRD5A2; 3-oxo-5-alpha-steroid 4-dehydrogenase 3 / polyprenol reductase: SRD5A3.
- Allopregnanolone => 5alpha-Pregnane-3alpha,17alpha-diol-20-one. Allopregnanolone + [Reduced NADPH---hemoprotein reductase] + Oxygen <=> 5alpha-Pregnane-3alpha,17alpha-diol-20-one + [Oxidized NADPH---hemoprotein reductase] + H2O (R13213, EC 1.14.14.19). Catalysed by steroid 17alpha-monooxygenase / 17alpha-hydroxyprogesterone deacetylase: CYP17A1.
- 5alpha-Pregnane-3,20-dione => 5alpha-Pregnan-17alpha-ol-3,20-dione. 5alpha-Pregnane-3,20-dione + [Reduced NADPH---hemoprotein reductase] + Oxygen <=> 5alpha-Pregnan-17alpha-ol-3,20-dione + [Oxidized NADPH---hemoprotein reductase] + H2O (R13212, EC 1.14.14.19). Catalysed by steroid 17alpha-monooxygenase / 17alpha-hydroxyprogesterone deacetylase: CYP17A1.
- Progesterone <=> 5beta-Pregnane-3,20-dione. 5beta-Pregnane-3,20-dione + Acceptor <=> Progesterone + Reduced acceptor (R02215, EC 1.3.99.6). Catalysed by 3-oxo-5-beta-steroid 4-dehydrogenase: AKR1D1.
- 11beta-Hydroxyprogesterone => Corticosterone. 11beta-Hydroxyprogesterone + [Reduced NADPH---hemoprotein reductase] + Oxygen <=> Corticosterone + [Oxidized NADPH---hemoprotein reductase] + H2O (R03849, EC 1.14.14.16). Catalysed by steroid 21-monooxygenase: CYP21A2.
- Corticosterone => 11-Dehydrocorticosterone. Corticosterone + NADP+ <=> 11-Dehydrocorticosterone + NADPH + H+ (R03848, EC 1.1.1.146). Catalysed by corticosteroid 11-beta-dehydrogenase isozyme 1: HSD11B1, 142093271, HSD11B1L.
- 11beta-Hydroxyprogesterone => 21-Deoxycortisol. 21-Deoxycortisol + [Oxidized NADPH---hemoprotein reductase] + H2O <=> 11beta-Hydroxyprogesterone + [Reduced NADPH---hemoprotein reductase] + Oxygen (R04852, EC 1.14.14.19). Catalysed by steroid 17alpha-monooxygenase / 17alpha-hydroxyprogesterone deacetylase: CYP17A1.
- Progesterone => 5beta-Pregnane-3,20-dione. Progesterone + NADPH + H+ <=> 5beta-Pregnane-3,20-dione + NADP+ (R02219, EC 1.3.1.3). Catalysed by 3-oxo-5-beta-steroid 4-dehydrogenase: AKR1D1.
- Dehydroepiandrosterone => Dehydroepiandrosterone sulfate. 3'-Phosphoadenylyl sulfate + Dehydroepiandrosterone <=> Adenosine 3',5'-bisphosphate + Dehydroepiandrosterone sulfate (R03405, EC 2.8.2.2). Catalysed by alcohol sulfotransferase: 142074348, 142076524, 142076687.
- Dehydroepiandrosterone sulfate => Dehydroepiandrosterone. Dehydroepiandrosterone sulfate + H2O <=> Dehydroepiandrosterone + Sulfate (R03404, EC 3.1.6.2). Catalysed by steryl-sulfatase: STS.
- Androstenediol => Testosterone. Testosterone + H+ + NADH <=> Androstenediol + NAD+ (R02499, EC 1.1.1.145, 5.3.3.1). Catalysed by 3beta-hydroxy-Delta5-steroid dehydrogenase / steroid Delta-isomerase: 142089366.
- Testosterone => 5beta-Dihydrotestosterone. 5beta-Dihydrotestosterone + NADP+ <=> Testosterone + NADPH + H+ (R02498, EC 1.3.1.3). Catalysed by 3-oxo-5-beta-steroid 4-dehydrogenase: AKR1D1.
- Testosterone => 19-Hydroxytestosterone. Testosterone + [Reduced NADPH---hemoprotein reductase] + Oxygen <=> 19-Hydroxytestosterone + [Oxidized NADPH---hemoprotein reductase] + H2O (R02501, EC 1.14.14.14). Catalysed by aromatase: CYP19A1.
- 19-Hydroxytestosterone => 19-Oxotestosterone. 19-Hydroxytestosterone + [Reduced NADPH---hemoprotein reductase] + Oxygen <=> 19-Oxotestosterone + [Oxidized NADPH---hemoprotein reductase] + 2 H2O (R04761, EC 1.14.14.14). Catalysed by aromatase: CYP19A1.
- 19-Oxotestosterone => Estradiol-17beta. 19-Oxotestosterone + Oxygen + [Reduced NADPH---hemoprotein reductase] <=> Estradiol-17beta + Formate + [Oxidized NADPH---hemoprotein reductase] + H2O (R03087, EC 1.14.14.14). Catalysed by aromatase: CYP19A1.
- Estradiol-17beta <=> Estrone. Estradiol-17beta + NAD+ <=> Estrone + NADH + H+ (R02352, EC 1.1.1.62). Catalysed by 17beta-estradiol 17-dehydrogenase: HSD17B1; 17beta-estradiol 17-dehydrogenase / very-long-chain 3-oxoacyl-CoA reductase: HSD17B12; 17beta-estradiol 17-dehydrogenase / 3alpha(17beta)-hydroxysteroid dehydrogenase (NAD+): HSD17B2; 17beta-estradiol 17-dehydrogenase / 3alpha(17beta)-hydroxysteroid dehydrogenase (NAD+) / 3-oxoacyl-[acyl-carrier protein] reductase alpha subunit: HSD17B8; 17beta-estradiol 17-dehydrogenase / 3beta-hydroxysteroid 3-dehydrogenase: HSD17B7.
- 2-Hydroxyestrone => 2-Methoxyestrone. 2-Hydroxyestrone + S-Adenosyl-L-methionine <=> 2-Methoxyestrone + S-Adenosyl-L-homocysteine (R04762, EC 2.1.1.6). Catalysed by catechol O-methyltransferase: TOMT (142077995), COMT (142090335).
- 2-Methoxyestrone => 2-Methoxyestrone 3-glucuronide. 2-Methoxyestrone + UDP-glucuronate <=> 2-Methoxyestrone 3-glucuronide + UDP (R04353, EC 2.4.1.17). Catalysed by glucuronosyltransferase: 142082107, 142083810, 142083863, 142083866.
- Estrone => 16alpha-Hydroxyestrone. Estrone + H+ + Oxygen + NADPH <=> 16alpha-Hydroxyestrone + NADP+ + H2O (R02356, EC 1.14.14.1). Catalysed by cytochrome P450 family 3 subfamily A: 142089184, 142089185.
- Estrone => Estrone glucuronide. Estrone + UDP-glucuronate <=> Estrone glucuronide + UDP (R02358, EC 2.4.1.17). Catalysed by glucuronosyltransferase: 142082107, 142083810, 142083863, 142083866.
- Estradiol-17beta <=> Estrone. Estradiol-17beta + NADP+ <=> Estrone + NADPH + H+ (R02353, EC 1.1.1.62). Catalysed by 17beta-estradiol 17-dehydrogenase: HSD17B1; 17beta-estradiol 17-dehydrogenase / very-long-chain 3-oxoacyl-CoA reductase: HSD17B12; 17beta-estradiol 17-dehydrogenase / 3alpha(17beta)-hydroxysteroid dehydrogenase (NAD+): HSD17B2; 17beta-estradiol 17-dehydrogenase / 3alpha(17beta)-hydroxysteroid dehydrogenase (NAD+) / 3-oxoacyl-[acyl-carrier protein] reductase alpha subunit: HSD17B8; 17beta-estradiol 17-dehydrogenase / 3beta-hydroxysteroid 3-dehydrogenase: HSD17B7.
- Estradiol-17beta => 2-Hydroxyestradiol. Estradiol-17beta + H+ + Oxygen + NADH <=> 2-Hydroxyestradiol + NAD+ + H2O (R03088, EC 1.14.14.1). Catalysed by cytochrome P450 family 1 subfamily B1: CYP1B1 (142081422).
- 2-Hydroxyestradiol => 2-Methoxy-17beta-estradiol. 2-Hydroxyestradiol + S-Adenosyl-L-methionine <=> 2-Methoxy-17beta-estradiol + S-Adenosyl-L-homocysteine (R04764, EC 2.1.1.6). Catalysed by catechol O-methyltransferase: TOMT, COMT.
- 2-Methoxy-17beta-estradiol => 2-Methoxy-estradiol-17beta 3-glucuronide. 2-Methoxy-17beta-estradiol + UDP-glucuronate <=> 2-Methoxy-estradiol-17beta 3-glucuronide + UDP (R04354, EC 2.4.1.17). Catalysed by glucuronosyltransferase: 142082107, 142083810, 142083863, 142083866.
- Estriol <=> 16alpha-Hydroxyestrone. Estriol + NAD+ <=> 16alpha-Hydroxyestrone + NADH + H+ (R04681, EC 1.1.1.62). Catalysed by 17beta-estradiol 17-dehydrogenase: HSD17B1; 17beta-estradiol 17-dehydrogenase / very-long-chain 3-oxoacyl-CoA reductase: HSD17B12; 17beta-estradiol 17-dehydrogenase / 3alpha(17beta)-hydroxysteroid dehydrogenase (NAD+): HSD17B2; 17beta-estradiol 17-dehydrogenase / 3alpha(17beta)-hydroxysteroid dehydrogenase (NAD+) / 3-oxoacyl-[acyl-carrier protein] reductase alpha subunit: HSD17B8; 17beta-estradiol 17-dehydrogenase / 3beta-hydroxysteroid 3-dehydrogenase: HSD17B7.
- Estriol <=> 16alpha-Hydroxyestrone. Estriol + NADP+ <=> 16alpha-Hydroxyestrone + NADPH + H+ (R04682, EC 1.1.1.62). Catalysed by 17beta-estradiol 17-dehydrogenase: HSD17B1; 17beta-estradiol 17-dehydrogenase / very-long-chain 3-oxoacyl-CoA reductase: HSD17B12; 17beta-estradiol 17-dehydrogenase / 3alpha(17beta)-hydroxysteroid dehydrogenase (NAD+): HSD17B2; 17beta-estradiol 17-dehydrogenase / 3alpha(17beta)-hydroxysteroid dehydrogenase (NAD+) / 3-oxoacyl-[acyl-carrier protein] reductase alpha subunit: HSD17B8; 17beta-estradiol 17-dehydrogenase / 3beta-hydroxysteroid 3-dehydrogenase: HSD17B7.
- Estriol => 16-Glucuronide-estriol. UDP-glucuronate + Estriol <=> UDP + 16-Glucuronide-estriol (R04683, EC 2.4.1.17). Catalysed by glucuronosyltransferase: 142082107, 142083810, 142083863, 142083866.
- Estradiol-17beta => 2-Hydroxyestradiol. Estradiol-17beta + H+ + Oxygen + NADPH <=> 2-Hydroxyestradiol + NADP+ + H2O (R03090, EC 1.14.14.1). Catalysed by cytochrome P450 family 1 subfamily B1: CYP1B1.
- Estradiol-17beta => Estradiol-17beta 3-glucuronide. Estradiol-17beta + UDP-glucuronate <=> Estradiol-17beta 3-glucuronide + UDP (R03091, EC 2.4.1.17). Catalysed by glucuronosyltransferase: 142082107, 142083810, 142083863, 142083866.
- Testosterone => Testosterone glucuronide. Testosterone + UDP-glucuronate <=> Testosterone glucuronide + UDP (R02502, EC 2.4.1.17). Catalysed by glucuronosyltransferase: 142082107, 142083810, 142083863, 142083866.
- Dehydroepiandrosterone <=> 16alpha-Hydroxydehydroepiandrosterone. Dehydroepiandrosterone + H+ + Oxygen + NADPH <=> 16alpha-Hydroxydehydroepiandrosterone + NADP+ + H2O (R03408, EC 1.14.14.1). Catalysed by cytochrome P450 family 2 subfamily C: 142091170; cytochrome P450 family 2 subfamily D: CYP2D6 (142083758); cytochrome P450 family 3 subfamily A: 142089184, 142089185.
- 16alpha-Hydroxydehydroepiandrosterone => 16alpha-Hydroxyandrost-4-ene-3,17-dione. 16alpha-Hydroxyandrost-4-ene-3,17-dione + H+ + NADH <=> 16alpha-Hydroxydehydroepiandrosterone + NAD+ (R04678, EC 1.1.1.145, 5.3.3.1). Catalysed by 3beta-hydroxy-Delta5-steroid dehydrogenase / steroid Delta-isomerase: 142089366.
- Dehydroepiandrosterone => 7alpha-Hydroxydehydroepiandrosterone. Dehydroepiandrosterone + Oxygen + [Reduced NADPH---hemoprotein reductase] <=> 7alpha-Hydroxydehydroepiandrosterone + [Oxidized NADPH---hemoprotein reductase] + H2O (R08961, EC 1.14.14.23). Catalysed by cholesterol 7alpha-monooxygenase: CYP7A1 (142078754).
- Aldosterone => 11beta,21-Dihydroxy-3,20-oxo-5beta-pregnan-18-al. 11beta,21-Dihydroxy-3,20-oxo-5beta-pregnan-18-al + NADP+ <=> Aldosterone + NADPH + H+ (R03713, EC 1.3.1.3). Catalysed by 3-oxo-5-beta-steroid 4-dehydrogenase: AKR1D1.
- Cortisone => 17alpha,21-Dihydroxy-5beta-pregnane-3,11,20-trione. 17alpha,21-Dihydroxy-5beta-pregnane-3,11,20-trione + NADP+ <=> Cortisone + NADPH + H+ (R02893, EC 1.3.1.3). Catalysed by 3-oxo-5-beta-steroid 4-dehydrogenase: AKR1D1.
- Tetrahydrocorticosterone => 3alpha,21-Dihydroxy-5beta-pregnane-11,20-dione. Tetrahydrocorticosterone + NADP+ <=> 3alpha,21-Dihydroxy-5beta-pregnane-11,20-dione + NADPH + H+ (R04840, EC 1.1.1.146). Catalysed by corticosteroid 11-beta-dehydrogenase isozyme 1: HSD11B1, 142093271, HSD11B1L.

Other genes on the map:
- DHRS11 (142090462): (RefSeq) dehydrogenase/reductase SDR family member 11 isoform X1 [K22970; EC 1.1.1.62, 1.1.1.270]

This pathway is Steroid hormone biosynthesis - Calonectris borealis (Cory's shearwater).
KEGG pathway cbor00140
Class: Metabolism > Lipid metabolism

Steroid hormones derived from cholesterol are a class of biologically active compounds in vertebrates. The cholesterol side-chain cleavage enzyme CYP11A1 catalyzes conversion of cholesterol, a C27 compound, to the first C21 steroid, pregnenolone, which is converted by a bifunctional enzyme complex to the gestagen hormone, progesterone. Pregnenolone and progesterone are the starting materials for the three groups of steroids: C21 steroids of glucocorticoids and mineralocorticoids, C19 steroids of androgens, and C18 steroids of estrogens. (i) Progesterone is converted by hydroxylations at carbons 21 and 11 to corticosterone, which is further modified by hydroxylation and oxydoreduction at carbon 18 to yield aldosterone, a mineralcorticoid. Cortisol, the main glucocorticoid, is formed from 17alpha-hydroxyprogesterone with 11-deoxycortisol as an intermediate. (ii) Male hormone testosterone is formed from pregnenolone by two pathways, delta5 pathway via dehydroepiandrosterone and delta4 pathway via androstenedione. The enzyme CYP17A1 is responsible for the 17,20 lyase and 17alpha-hydroxylase activities in respective pathways. (iii) Female hormones estrone and estradiol are formed from testosterone and 4-androstene-3,17-dione by oxidative removal of the C19 methyl group and subsequent aromatization of ring A. In addition to these three groups, recent studies show that there is another group, termed neurosteroids, synthesized in the brain rather than the peripheral endocrine gland.

Modules complete in this genome:
- Steroid hormone biosynthesis, cholesterol => pregnenolone => progesterone (M00107)
- C19/C18-Steroid hormone biosynthesis, pregnenolone => androstenedione => estrone (M00110)
- C19-Steroid hormone biosynthesis, pregnenolone => testosterone => dihydrotestosterone (M00976)
